TRNA-queuosine biosynthesis in Campylobacter hyointestinalis subsp. hyointestinalis

Class: tRNA modification. Proteins placed by automatic annotation (unreviewed entries).

Member: preQ1 synthase (EC 1.7.1.13). Genes: queF (ERS686654_01094, A0A0S4S0B4)
  7-aminomethyl-7-carbaguanine + 2 NADP(+) = 7-cyano-7-carbaguanine + 2 NADPH + 3 H(+) [RHEA:13409]
Member: tRNA-guanosine(34) preQ1 transglycosylase (EC 2.4.2.29). Genes: tgt (ERS686654_00107, A0A0S4R3Q4)
  7-aminomethyl-7-carbaguanine + guanosine(34) in tRNA = 7-aminomethyl-7-carbaguanosine(34) in tRNA + guanine [RHEA:24104]
Member: S-adenosylmethionine:tRNA ribosyltransferase-isomerase (EC 2.4.99.17). Genes: queA (ERS686654_00536, A0A0S4S9V8)
  7-aminomethyl-7-carbaguanosine(34) in tRNA + S-adenosyl-L-methionine = epoxyqueuosine(34) in tRNA + adenine + L-methionine + 2 H(+) [RHEA:32155]
Member: epoxyqueuosine reductase (EC 1.17.99.6). Genes: dnaX_1 (ERS686654_01374, A0A0S4S9R7)
  epoxyqueuosine(34) in tRNA + AH2 = queuosine(34) in tRNA + A + H2O [RHEA:32159]
